Menaquinone biosynthesis in Halococcus saccharolyticus DSM 5350

Class: Quinol/quinone metabolism. Proteins placed by automatic annotation (unreviewed entries).

Sub-pathway: menaquinol from 1,4-dihydroxy-2-naphthoate
Step 1 of 2: 1,4-dihydroxy-2-naphthoate polyprenyltransferase (EC 2.5.1.74). Genes: menA (C449_01526, M0MNU8)
  an all-trans-polyprenyl diphosphate + 1,4-dihydroxy-2-naphthoate + H(+) = a 2-demethylmenaquinol + CO2 + diphosphate [RHEA:26478]

Not placed at a step:
Member: o-succinylbenzoate synthase (EC 4.2.1.113). Genes: menC (C449_01521, M0MP03)
  (1R,6R)-6-hydroxy-2-succinyl-cyclohexa-2,4-diene-1-carboxylate = 2-succinylbenzoate + H2O [RHEA:10196]
Member: 2-succinyl-5-enolpyruvyl-6-hydroxy-3-cyclohexene-1-carboxylic-acid synthase (EC 2.2.1.9). Genes: menD (C449_01586, M0MNV9)
  isochorismate + 2-oxoglutarate + H(+) = 5-enolpyruvoyl-6-hydroxy-2-succinyl-cyclohex-3-ene-1-carboxylate + CO2 [RHEA:25593]
Member: 1,4-dihydroxy-2-naphthoyl-CoA synthase (EC 4.1.3.36). Genes: menB (C449_01561, M0MNV2)
  2-succinylbenzoyl-CoA + H(+) = 1,4-dihydroxy-2-naphthoyl-CoA + H2O [RHEA:26562]
Other members. Genes: C449_03786 (M0MM35)
